Fatty Acid Degradation in Methylocystis parvus OBBP
Subsystem of EMBL GEMs Methylocystis parvus OBBP, a genome-scale metabolic model of Methylocystis parvus OBBP. It holds 3 reactions and 5 genes.
The model file names no subsystems; reactions are grouped by the subsystem or pathway that their identifiers have in BiGG, VMH, KEGG or MetaCyc, so a group may be only a fragment of its pathway.

- Crotonoyl-CoA + H+ + NADH -> Butanoyl-CoA + NAD+ in the cytosol. Acyl-CoA dehydrogenase (butanoyl-CoA) (EC 1.3.99.2), encoded by WP_016920416.1 or WP_026016009.1 or WP_040579622.1.
- H+ + Trans-Hex-2-enoyl-CoA + NADH -> Hexanoyl-CoA (n-C6:0CoA) + NAD+ in the cytosol. Acyl-CoA dehydrogenase (hexanoyl-CoA) (EC 1.3.1.44), encoded by WP_026016009.1.
- ATP + CoA + Tetradecanoate (n-C14:0) -> AMP + Diphosphate + Tetradecanoyl-CoA (n-C14:0CoA) in the cytosol. Fatty acid  CoA ligase  tetradecanoate, encoded by WP_016917975.1 or WP_026016183.1.